# Vesicle trafficking > post-Golgi trafficking > vacuolar protein sorting > lytic vacuole sorting receptor (VSR)

Organism: Chlamydomonas reinhardtii
Source: MapMan bin assignment (PLAZA 5.0)

Genes assigned to this bin (1):
- CHLRE_02g095111v5 (uncharacterized protein)

Identifier: 22.3.3.1
Parent bin: Vesicle trafficking > post-Golgi trafficking > vacuolar protein sorting
